DUMP biosynthesis in Hymenobacter luteus

Class: Pyrimidine metabolism. Proteins placed by automatic annotation (unreviewed entries).

Sub-pathway: dUMP from dCTP (dUTP route)
Step 2 of 2: dUTP diphosphatase (EC 3.6.1.23). Genes: dut (HNQ93_000662, A0A7W9WBN5)
  dUTP + H2O = dUMP + diphosphate + H(+) [RHEA:10248]
